# Caprolactam degradation - Ramlibacter tataouinensis
KEGG pathway rta00930
Organism: Ramlibacter tataouinensis (Prokaryotes > Bacteria > Betaproteobacteria > Ramlibacter)
Projected from a reference pathway through KEGG orthologs, so not all of it need apply to this organism.
Class: Metabolism > Xenobiotics biodegradation and metabolism

Reactions
* epsilon-Caprolactone => 6-Hydroxyhexanoic acid. epsilon-Caprolactone + H2O <=> 6-Hydroxyhexanoic acid (R03751, EC 3.1.1.17). Catalysed by gluconolactonase: Rta_17730.
* 5-Carboxy-2-pentenoyl-CoA => (3S)-3-Hydroxyadipyl-CoA. 5-Carboxy-2-pentenoyl-CoA + H2O <=> (3S)-3-Hydroxyadipyl-CoA (R06942, EC 4.2.1.17). Catalysed by enoyl-CoA hydratase: Rta_34370.
